Pyridoxal 5'-phosphate salvage pathway

Organism: Arabidopsis thaliana
Source: Plant Reactome R-ATH-1119534; GO: pyridoxal 5'-phosphate salvage (GO:0009443)

Inferred computationally, by protein orthology, from the curated rice pathway; names of forms and residue numbers follow that pathway's proteins.

Part of: Cofactor biosyntheses

Steps, following the curated links (steps without a link are placed after those that make their inputs):

(1) ATP+pyridoxamine->ADP+pyridoxamine 5'-phosphate
Inputs: ATP + PXA
Outputs: PXAP + ADP
Location: cytosol
Catalysed by: SOS4, pyridoxal kinase activity (EC 2.7.1.35)
Where:
  PXA = pyridoxamine
  PXAP = pyridoxamine 5'-phosphate
Leads to: step 2

(2) Pyridoxamine-phosphate oxidase
Inputs: PXAP + H2O + O2
Outputs: H2O2 + NH3 + PXLP
Location: cytosol
Catalysed by: pyridoxal 5'-phosphate synthase, pyridoxamine phosphate oxidase activity (EC 1.4.3.5)
Where:
  PXLP = pyridoxal 5'-phosphate(2-)
  pyridoxal 5'-phosphate synthase = any of AT2G46580, Homologues of pyridoxamine 5'-phosphate oxidase family protein (LOC_OS02G05500.1), PPOX1
  Homologues of pyridoxamine 5'-phosphate oxidase family protein (LOC_OS02G05500.1) = any of AT1G51560, AT3G21140

(3) pyridoxal 5'-phosphate synthase
Inputs: PDXP + O2
Outputs: H2O2 + PXLP
Location: cytosol
Catalysed by: pyridoxal 5'-phosphate synthase, pyridoxamine phosphate oxidase activity (EC 1.4.3.5)
Where:
  PDXP = pyridoxine 5'-phosphate

(4) Pyridoxal kinase
Inputs: ATP + PXL
Outputs: ADP + PXLP
Location: cytosol
Catalysed by: SOS4, pyridoxal kinase activity (EC 2.7.1.35)
Where:
  PXL = pyridoxal

Members (5): AT1G51560, AT2G46580, AT3G21140, PPOX1, SOS4